# Vesicle trafficking > endocytic trafficking > ubiquitylated cargo adaptation

Organism: Arabidopsis thaliana
Source: MapMan bin assignment (MapMan store resource 532)

Vesicle trafficking > endocytic trafficking > ubiquitylated cargo adaptation > ubiquitin adaptor protein (TOL) (9):
AT1G06210 AT1G21380 AT1G76970 AT2G38410 AT3G08790 AT4G32760 AT5G01760 AT5G16880 AT5G63640

Vesicle trafficking > endocytic trafficking > ubiquitylated cargo adaptation > cargo deubiquitination (4):
AMSH1, AMSH2, AMSH3, AT1G15130

Identifier: 22.3.2
Parent bin: Vesicle trafficking > endocytic trafficking
Child terms with annotated genes: Vesicle trafficking > endocytic trafficking > ubiquitylated cargo adaptation > ubiquitin adaptor protein (TOL) (9); Vesicle trafficking > endocytic trafficking > ubiquitylated cargo adaptation > cargo deubiquitination (4)
